Organism: Bipolaris maydis C5. Proteins placed by automatic annotation (unreviewed entries).

Sub-pathway: AMP from IMP
Step 1 of 2: adenylosuccinate synthase (EC 6.3.4.4). Genes: COCHEDRAFT_1200207 (M2VC24)
  IMP + L-aspartate + GTP = N(6)-(1,2-dicarboxyethyl)-AMP + GDP + phosphate + 2 H(+) [RHEA:15753]

Pathway: AMP biosynthesis via de novo pathway (purine metabolism) in Bipolaris maydis C5.
